Organism: Roseivivax halotolerans. Proteins placed by automatic annotation (unreviewed entries).

Sub-pathway: protein N(6)-(lipoyl)lysine from octanoyl-[acyl-carrier-protein]
Step 1 of 2: lipoyl(octanoyl) transferase (EC 2.3.1.181). Genes: lipB (SAMN05421853_105150, A0A1I5YCP5)
  octanoyl-[ACP] + L-lysyl-[protein] = N(6)-octanoyl-L-lysyl-[protein] + holo-[ACP] + H(+) [RHEA:17665]
Step 2 of 2: lipoyl synthase (EC 2.8.1.8). Genes: lipA (SAMN05421853_10978, A0A1I5ZE56)
  [[Fe-S] cluster scaffold protein carrying a second [4Fe-4S](2+) cluster] + N(6)-octanoyl-L-lysyl-[protein] + 2 oxidized [2Fe-2S]-[ferredoxin] + 2 S-adenosyl-L-methionine + 4 H(+) = [[Fe-S] cluster scaffold protein] + N(6)-[(R)-dihydrolipoyl]-L-lysyl-[protein] + 4 Fe(3+) + 2 hydrogen sulfide + 2 5'-deoxyadenosine + 2 L-methionine + 2 reduced [2Fe-2S]-[ferredoxin] [RHEA:16585]

Pathway: protein lipoylation via endogenous pathway (protein modification) in Roseivivax halotolerans.
